# Biosynthesis of unsaturated fatty acids - Marinomonas primoryensis
KEGG pathway mpri01040
Organism: Marinomonas primoryensis (Prokaryotes > Bacteria > other Gammaproteobacteria > Marinomonas)
Projected from a reference pathway through KEGG orthologs, so not all of it need apply to this organism.
Class: Metabolism > Lipid metabolism

Reactions
  Palmitoyl-CoA => Hexadecanoic acid. Palmitoyl-CoA + H2O <=> CoA + Hexadecanoic acid (R01274, EC 3.1.2.2, 3.1.2.20, 3.1.2.-). Catalysed by acyl-CoA thioesterase I: MP3633_1986; acyl-CoA thioesterase II: MP3633_2728; acyl-CoA thioesterase: MP3633_1025.
